Pathway: C5-Branched dibasic acid metabolism - Streptococcus ilei I-P16
KEGG pathway sip00660
Organism: Streptococcus ilei I-P16 (Prokaryotes > Bacteria > Bacilli > Streptococcus)
Derived from the reference map by orthology, which does not show that the pathway is active here.
Class: Metabolism > Carbohydrate metabolism

[Isoleucine biosynthesis, pyruvate => 2-oxobutanoate (module M00535, partly present)]
1) Pyruvate => (R)-2-Methylmalate. Reaction R07399. No gene is listed for this step.
2) (R)-2-Methylmalate <=> 2-Methylmaleate. (R)-2-Methylmalate <=> 2-Methylmaleate + H2O (R03896, EC 4.2.1.35). Catalysed by 3-isopropylmalate/(R)-2-methylmalate dehydratase large subunit: N597_03820; 3-isopropylmalate/(R)-2-methylmalate dehydratase small subunit: N597_03825.
3) 2-Methylmaleate <=> D-erythro-3-Methylmalate. 2-Methylmaleate + H2O <=> D-erythro-3-Methylmalate (R03898, EC 4.2.1.35). Catalysed by 3-isopropylmalate/(R)-2-methylmalate dehydratase large subunit: N597_03820; 3-isopropylmalate/(R)-2-methylmalate dehydratase small subunit: N597_03825.
4) D-erythro-3-Methylmalate <=> 2-Oxobutanoate. 2-Oxobutanoate + CO2 + NADH + H+ <=> D-erythro-3-Methylmalate + NAD+ (R00994, EC 1.1.1.85). Catalysed by 3-isopropylmalate dehydrogenase: N597_03810.

[Further reactions]
Pyruvate => (S)-2-Acetolactate. (S)-2-Acetolactate + CO2 <=> 2 Pyruvate (R00226, EC 2.2.1.6). Catalysed by acetolactate synthase I/II/III large subunit: N597_01020; acetolactate synthase I/III small subunit: N597_01025.
(S)-2-Acetolactate => (R)-Acetoin. (S)-2-Acetolactate <=> (R)-Acetoin + CO2 (R02948, EC 4.1.1.5). Catalysed by acetolactate decarboxylase: N597_05980.

[Compounds on the reference map, across all species]
Pyruvate; Acetyl-CoA; L-Glutamate; 2-Oxoglutarate; Acetate; Glyoxylate; Propanoyl-CoA; 2-Oxobutanoate; cis-Aconitate; Itaconate; Itaconyl-CoA; 4-Methylene-L-glutamate; (R)-Acetoin; (3S)-Citramalyl-CoA; 4-Methylene-L-glutamine; Mesaconate; 2-Methylmaleate; trans-Aconitate; (R)-2-Methylmalate; (S)-2-Methylmalate; 2-Hydroxyglutarate; Propanoyl phosphate; L-threo-3-Methylaspartate; (S)-2-Acetolactate; L-erythro-3-Methylmalyl-CoA; 2-Methylfumaryl-CoA; L-threo-3-Methylmalate; Methyloxaloacetate; D-threo-3-Methylmalate; D-erythro-3-Methylmalate; Parapyruvate; 4-Hydroxy-4-methylglutamate; 4-Methylene-2-oxoglutarate; 4-Methyl-L-glutamate; 2-Hydroxyparaconate

[Related pathways]
Glycolysis / Gluconeogenesis; Citrate cycle (TCA cycle); Alanine, aspartate and glutamate metabolism; Valine, leucine and isoleucine biosynthesis; Pyruvate metabolism; Propanoate metabolism; Nicotinate and nicotinamide metabolism
